EMBL GEMs Streptomyces albireticuli SMD11: Aromatic Compound degradation
Organism: Streptomyces albireticuli SMD11
6 reactions and 5 genes.
The model file names no subsystems; reactions are grouped by the subsystem or pathway that their identifiers have in BiGG, VMH, KEGG or MetaCyc, so a group may be only a fragment of its pathway.

reaction | equation | compartment | EC | gene rule | PMID
Benzaldehyde dehydrogenase | H2O + NAD+ + Benzaldehyde → 2 H+ + NADH + Benzoate | cytosol | 1.2.1.29 | WP_087926950.1 | -
Benzoate CoA ligase | ATP + CoA + 4 H+ + Benzoate → AMP + Diphosphate + Benzoyl-CoA | cytosol | 6.2.1.25 | WP_087929319.1 | -
Succinyl:benzoate CoA transferase | 4 H+ + Succinyl-CoA + Benzoate ⇌ Succinate + Benzoyl-CoA | cytosol | - | - | -
VNDH 2 | H2O + NAD+ + 4-Hydroxybenzaldehyde → 4-Hydroxybenzoate + 2 H+ + NADH | cytosol | 1.2.1.64 | WP_087926950.1 | -
4-hydroxybenzoate--coenzyme A ligase | 4-Hydroxybenzoate + ATP + CoA → AMP + Diphosphate + 4 hydroxybenoyl CoA | cytosol | 6.2.1.27 | WP_087929319.1 | -
4-hydroxybenzoylCoA reducatse | 6 H+ + 4 hydroxybenoyl CoA + Ferredoxin (reduced form 4:2) → H2O + Benzoyl-CoA + Ferredoxin (oxidized form 4:2) | cytosol | - | WP_087925625.1 and WP_087929983.1 and WP_087930416.1 | -

Genes: WP_087925625.1, WP_087929983.1, WP_087930416.1, WP_087929319.1, WP_087926950.1